A KEGG organism pathway
Organism: Chelatococcus daeguensis (Prokaryotes > Bacteria > Alphaproteobacteria > Chelatococcus)
Projected from a reference pathway through KEGG orthologs, so not all of it need apply to this organism.

## Genes
- BOQ54_11475: DNA-directed RNA polymerase subunit beta [K03043; EC 2.7.7.6]
- BOQ54_11470: DNA-directed RNA polymerase subunit beta' [K03046; EC 2.7.7.6]
- BOQ54_11320: DNA-directed RNA polymerase subunit alpha [K03040; EC 2.7.7.6]
- BOQ54_07540: DNA-directed RNA polymerase subunit omega [K03060; EC 2.7.7.6]

This pathway is RNA polymerase - Chelatococcus daeguensis.
KEGG pathway cdq03020
Class: Genetic Information Processing > Transcription
